A KEGG organism pathway
Organism: Pecten maximus (king scallop) (Eukaryotes > Animals > other Protostomes > Mollusks)
Genes are placed on KEGG's reference pathway by orthology. The organism may not use every step.

Reactions
Riboflavin => FMN. ATP + Riboflavin <=> ADP + FMN (R00549, EC 2.7.1.26). Catalysed by riboflavin kinase: 117315038.
FMN => FAD. ATP + FMN <=> Diphosphate + FAD (R00161, EC 2.7.7.2). Catalysed by FAD synthetase: 117335540.
FMN => Riboflavin. FMN + H2O <=> Riboflavin + Orthophosphate (R00548, EC 3.1.3.2). Catalysed by tartrate-resistant acid phosphatase type 5: 117328657; low molecular weight phosphotyrosine protein phosphatase: 117335487; lysosomal acid phosphatase: 117343838.

Name of this pathway: Riboflavin metabolism - Pecten maximus (king scallop)
KEGG pathway pmax00740
Class: Metabolism > Metabolism of cofactors and vitamins
